A KEGG organism pathway
Organism: Gordonia mangrovi (Prokaryotes > Bacteria > Actinomycetota > Gordonia)
Projected from a reference pathway through KEGG orthologs, so not all of it need apply to this organism.

[Reaction sequence 1 (genes listed for only part of it)]
Step 1: trans-Cinnamate => cis-3-(3-Carboxyethenyl)-3,5-cyclohexadiene-1,2-diol. trans-Cinnamate + Oxygen + NADH + H+ <=> cis-3-(3-Carboxyethenyl)-3,5-cyclohexadiene-1,2-diol + NAD+ (R06783, EC 1.14.12.19). Catalysed by 3-phenylpropionate/trans-cinnamate dioxygenase ferredoxin reductase component: NWF22_06010, NWF22_17590; 3-phenylpropionate/trans-cinnamate dioxygenase subunit alpha: NWF22_17580.
Step 2: cis-3-(3-Carboxyethenyl)-3,5-cyclohexadiene-1,2-diol => trans-2,3-Dihydroxycinnamate. Reaction R06785. No gene is listed for this step.
Step 3: From the substrate of step 1: trans-Cinnamate => trans-3-Hydroxycinnamate. Reaction R06781. No gene is listed for this step.
Step 4: trans-3-Hydroxycinnamate => trans-2,3-Dihydroxycinnamate. trans-3-Hydroxycinnamate + Oxygen + NADH + H+ <=> trans-2,3-Dihydroxycinnamate + H2O + NAD+ (R06787, EC 1.14.13.127). Catalysed by 3-(3-hydroxy-phenyl)propionate hydroxylase: NWF22_11580.
Step 5: trans-2,3-Dihydroxycinnamate => 2-Hydroxy-6-ketononatrienedioate. Reaction R06788. No gene is listed for this step.
Step 6: 2-Hydroxy-6-ketononatrienedioate => 2-Hydroxy-2,4-pentadienoate. 2-Hydroxy-6-ketononatrienedioate + H2O <=> 2-Hydroxy-2,4-pentadienoate + Fumarate (R06789, EC 3.7.1.14). Catalysed by 2-hydroxy-6-oxonona-2,4-dienedioate hydrolase: NWF22_17595.
Step 7: 2-Hydroxy-2,4-pentadienoate => 4-Hydroxy-2-oxopentanoate. 2-Hydroxy-2,4-pentadienoate + H2O <=> 4-Hydroxy-2-oxopentanoate (R02601, EC 4.2.1.80). Catalysed by 2-keto-4-pentenoate hydratase: NWF22_15350.
Step 8: 4-Hydroxy-2-oxopentanoate => Acetaldehyde. Acetaldehyde + Pyruvate <=> 4-Hydroxy-2-oxopentanoate (R00750, EC 4.1.3.39). Catalysed by 4-hydroxy 2-oxovalerate aldolase: dmpG (NWF22_15360).
Step 9: Acetaldehyde <=> Acetyl-CoA. Acetaldehyde + CoA + NAD+ <=> Acetyl-CoA + NADH + H+ (R00228, EC 1.2.1.10). Catalysed by acetaldehyde dehydrogenase: NWF22_15355.

[Further reactions]
- 2-(1,2-Epoxy-1,2-dihydrophenyl)acetyl-CoA <=> 2-Oxepin-2(3H)-ylideneacetyl-CoA (R09837, EC 5.3.3.18). Catalysed by 2-(1,2-epoxy-1,2-dihydrophenyl)acetyl-CoA isomerase: NWF22_01025.
- 3-Oxo-5,6-dehydrosuberyl-CoA => 5-Carboxy-2-pentenoyl-CoA. 3-Oxo-5,6-dehydrosuberyl-CoA + CoA <=> 5-Carboxy-2-pentenoyl-CoA + Acetyl-CoA (R09839, EC 2.3.1.223). Catalysed by 2-(1,2-epoxy-1,2-dihydrophenyl)acetyl-CoA isomerase: NWF22_01025.
- 5-Carboxy-2-pentenoyl-CoA => (3S)-3-Hydroxyadipyl-CoA. 5-Carboxy-2-pentenoyl-CoA + H2O <=> (3S)-3-Hydroxyadipyl-CoA (R06942, EC 4.2.1.17). Catalysed by enoyl-CoA hydratase: NWF22_01360, NWF22_15270.
- (3S)-3-Hydroxyadipyl-CoA => 3-Oxoadipyl-CoA. (3S)-3-Hydroxyadipyl-CoA + NAD+ <=> 3-Oxoadipyl-CoA + NADH + H+ (R06941, EC 1.1.1.157). Catalysed by 3-hydroxybutyryl-CoA dehydrogenase: NWF22_13950, NWF22_22760.
- 2-Hydroxy-6-oxonona-2,4-diene-1,9-dioate => Succinate + 2-Hydroxy-2,4-pentadienoate. 2-Hydroxy-2,4-pentadienoate + Succinate <=> 2-Hydroxy-6-oxonona-2,4-diene-1,9-dioate + H2O (R02603, EC 3.7.1.14). Catalysed by 2-hydroxy-6-oxonona-2,4-dienedioate hydrolase: NWF22_17595.
- 3-(3-Hydroxyphenyl)propanoic acid => 3-(2,3-Dihydroxyphenyl)propanoate. 3-(3-Hydroxyphenyl)propanoic acid + Oxygen + NADH + H+ <=> 3-(2,3-Dihydroxyphenyl)propanoate + H2O + NAD+ (R06786, EC 1.14.13.127). Catalysed by 3-(3-hydroxy-phenyl)propionate hydroxylase: NWF22_11580.
- Phenylpropanoate => cis-3-(Carboxy-ethyl)-3,5-cyclo-hexadiene-1,2-diol. Phenylpropanoate + Oxygen + NADH + H+ <=> cis-3-(Carboxy-ethyl)-3,5-cyclo-hexadiene-1,2-diol + NAD+ (R06782, EC 1.14.12.19). Catalysed by 3-phenylpropionate/trans-cinnamate dioxygenase ferredoxin reductase component: NWF22_06010, NWF22_17590; 3-phenylpropionate/trans-cinnamate dioxygenase subunit alpha: NWF22_17580.
- Phenylpyruvate <=> L-Phenylalanine. L-Phenylalanine + 2-Oxoglutarate <=> Phenylpyruvate + L-Glutamate (R00694, EC 2.6.1.9). Catalysed by histidinol-phosphate aminotransferase: cobC (NWF22_00520), hisC (NWF22_11255), NWF22_17370, NWF22_24300.
- Phenylacetaldehyde <=> Phenylacetic acid. Phenylacetaldehyde + NAD+ + H2O <=> Phenylacetic acid + NADH + H+ (R02536, EC 1.2.1.39). Catalysed by phenylacetaldehyde dehydrogenase: NWF22_03690, NWF22_15695.
- 2-Phenylacetamide => Phenylacetic acid. 2-Phenylacetamide + H2O <=> Phenylacetic acid + Ammonia (R02540, EC 3.5.1.4). Catalysed by amidase: NWF22_12360, NWF22_13735.
- L-Phenylalanine => 2-Phenylacetamide. L-Phenylalanine + Oxygen <=> 2-Phenylacetamide + CO2 (R00698, EC 1.11.1.21). Catalysed by catalase-peroxidase: katG (NWF22_07920), katG (NWF22_23180).
- Phenethylamine <=> Phenylacetaldehyde. Phenethylamine + Oxygen + H2O <=> Phenylacetaldehyde + Ammonia + Hydrogen peroxide (R02613, EC 1.4.3.21, 1.4.3.4). Catalysed by monoamine oxidase: NWF22_20105; primary-amine oxidase: NWF22_19945.
- Phenylethyl alcohol <=> Phenylacetaldehyde. Phenylethyl alcohol + NAD+ <=> Phenylacetaldehyde + NADH + H+ (R02611, EC 1.1.1.90). Catalysed by aryl-alcohol dehydrogenase: NWF22_01295, NWF22_15205.

[Compounds on the reference map, across all species]
Pyruvate; Acetyl-CoA; Succinate; L-Phenylalanine; L-Tyrosine; Acetaldehyde; Succinyl-CoA; Fumarate; Phenylpyruvate; trans-Cinnamate; Benzoyl-CoA; Phenylacetyl-CoA; 2-Hydroxy-2,4-pentadienoate; Phenylacetaldehyde; 4-Hydroxyphenylacetate; 3-(2-Hydroxyphenyl)propanoate; trans-2-Hydroxycinnamate; alpha-Oxo-benzeneacetic acid; 3-Oxoadipyl-CoA; D-Phenylalanine; 2-Phenylacetamide; 2-Hydroxy-3-phenylpropenoate; N-Acetyl-L-phenylalanine; 4-Hydroxy-2-oxopentanoate; 3-(2,3-Dihydroxyphenyl)propanoate; Phenylacetylglutamine; 2-Hydroxy-6-oxonona-2,4-diene-1,9-dioate; Phenethylamine; 3-Hydroxyphenylacetate; Phenylacetylglycine; Phenyllactate; Phenylpropanoate; 2-Hydroxyphenylacetate; Phenylethyl alcohol; 2,6-Dihydroxyphenylacetate; Phenylacetic acid; 3-(3-Hydroxyphenyl)propanoic acid; cis-3-(Carboxy-ethyl)-3,5-cyclo-hexadiene-1,2-diol; trans-3-Hydroxycinnamate; cis-3-(3-Carboxyethenyl)-3,5-cyclohexadiene-1,2-diol; trans-2,3-Dihydroxycinnamate; 2-Hydroxy-6-ketononatrienedioate; 5-Carboxy-2-pentenoyl-CoA; (3S)-3-Hydroxyadipyl-CoA; Phenylglyoxylyl-CoA; 3-Oxo-5,6-dehydrosuberyl-CoA; 3-Oxo-5,6-dehydrosuberyl-CoA semialdehyde; 2-Oxepin-2(3H)-ylideneacetyl-CoA; 2-(1,2-Epoxy-1,2-dihydrophenyl)acetyl-CoA

The pathway described above: Phenylalanine metabolism - Gordonia mangrovi
KEGG pathway gmg00360
Class: Metabolism > Amino acid metabolism

[Related pathways]
- Glycolysis / Gluconeogenesis; Citrate cycle (TCA cycle); Tyrosine metabolism; Benzoate degradation; Phenylalanine, tyrosine and tryptophan biosynthesis; Styrene degradation
